Glycosylphosphatidylinositol-anchor biosynthesis in Trichoderma gamsii

Class: Glycolipid biosynthesis. Proteins placed by automatic annotation (unreviewed entries).

Other members. Genes: TGAM01_v208280 (A0A0W7VHK4), TGAM01_v210716 (A0A2P4Z7Z4), TGAM01_v209837 (A0A2P4ZAF8), TGAM01_v209783 (A0A2P4ZAN0), TGAM01_v209445 (A0A2P4ZBP7), TGAM01_v206252 (A0A2P4ZKD8), TGAM01_v206330 (A0A2P4ZKK7), TGAM01_v206408 (A0A2P4ZKV2), TGAM01_v205913 (A0A2P4ZLR6), TGAM01_v205952 (A0A2P4ZLU8), TGAM01_v205008 (A0A2P4ZP68), TGAM01_v204799 (A0A2P4ZPW2), TGAM01_v202754 (A0A2P4ZVF4), TGAM01_v202924 (A0A2P4ZVX3), TGAM01_v200120 (A0A2P5A2D2), TGAM01_v200159 (A0A2P5A2H9), TGAM01_v200309 (A0A2P5A2Y5)
